DUMP biosynthesis in Neotamlana sedimentorum

Class: Pyrimidine metabolism. Proteins placed by automatic annotation (unreviewed entries).

Sub-pathway: dUMP from dCTP (dUTP route)
Step 2 of 2: dUTP diphosphatase (EC 3.6.1.23). Genes: dut (PW52_03930, A0A0D7WCF3)
  dUTP + H2O = dUMP + diphosphate + H(+) [RHEA:10248]
